D-glycero-D-manno-heptose 7-phosphate biosynthesis in Adhaeribacter arboris

Class: Carbohydrate biosynthesis. Proteins placed by automatic annotation (unreviewed entries).

Sub-pathway: D-glycero-alpha-D-manno-heptose 7-phosphate and D-glycero-beta-D-manno-heptose 7-phosphate from sedoheptulose 7-phosphate
Step 1 of 1: D-sedoheptulose-7-phosphate isomerase (EC 5.3.1.28). Genes: gmhA (AHMF7605_16700, A0A2T2YHN7)
  2 D-sedoheptulose 7-phosphate = D-glycero-alpha-D-manno-heptose 7-phosphate + D-glycero-beta-D-manno-heptose 7-phosphate [RHEA:27489]
